A KEGG organism pathway
Organism: Shewanella zhangzhouensis (Prokaryotes > Bacteria > other Gammaproteobacteria > Shewanella)
Derived from the reference map by orthology, which does not show that the pathway is active here.

[Reaction sequence 1]
1. GTP => 2,5-Diamino-6-(5-phospho-D-ribosylamino)pyrimidin-4(3H)-one. GTP + 4 H2O <=> Formate + 2,5-Diamino-6-(5-phospho-D-ribosylamino)pyrimidin-4(3H)-one + 2 Orthophosphate (R00425, EC 3.5.4.25). Catalysed by GTP cyclohydrolase II: ribA (K0H63_06930); 3,4-dihydroxy 2-butanone 4-phosphate synthase / GTP cyclohydrolase II: ribB (K0H63_05510).
2. 2,5-Diamino-6-(5-phospho-D-ribosylamino)pyrimidin-4(3H)-one => 5-Amino-6-(5'-phosphoribosylamino)uracil. 2,5-Diamino-6-(5-phospho-D-ribosylamino)pyrimidin-4(3H)-one + H2O <=> 5-Amino-6-(5'-phosphoribosylamino)uracil + Ammonia (R03459, EC 3.5.4.26). Catalysed by diaminohydroxyphosphoribosylaminopyrimidine deaminase / 5-amino-6-(5-phosphoribosylamino)uracil reductase: ribD (K0H63_05500).
3. 5-Amino-6-(5'-phosphoribosylamino)uracil => 5-Amino-6-(5'-phospho-D-ribitylamino)uracil. 5-Amino-6-(5'-phospho-D-ribitylamino)uracil + NADP+ <=> 5-Amino-6-(5'-phosphoribosylamino)uracil + NADPH + H+ (R03458, EC 1.1.1.193). Catalysed by diaminohydroxyphosphoribosylaminopyrimidine deaminase / 5-amino-6-(5-phosphoribosylamino)uracil reductase: ribD.
4. 5-Amino-6-(5'-phospho-D-ribitylamino)uracil => 5-Amino-6-(1-D-ribitylamino)uracil. 5-Amino-6-(5'-phospho-D-ribitylamino)uracil + H2O <=> 5-Amino-6-(1-D-ribitylamino)uracil + Orthophosphate (R07280, EC 3.1.3.104). Catalysed by FMN hydrolase / 5-amino-6-(5-phospho-D-ribitylamino)uracil phosphatase: K0H63_17760.
5. New starting compound: D-Ribulose 5-phosphate => L-3,4-Dihydroxybutan-2-one 4-phosphate. D-Ribulose 5-phosphate <=> L-3,4-Dihydroxybutan-2-one 4-phosphate + Formate (R07281, EC 4.1.99.12). Catalysed by 3,4-dihydroxy 2-butanone 4-phosphate synthase: ribB (K0H63_00685); 3,4-dihydroxy 2-butanone 4-phosphate synthase / GTP cyclohydrolase II: ribB.
6. 5-Amino-6-(1-D-ribitylamino)uracil + L-3,4-Dihydroxybutan-2-one 4-phosphate => 6,7-Dimethyl-8-(D-ribityl)lumazine. 5-Amino-6-(1-D-ribitylamino)uracil + L-3,4-Dihydroxybutan-2-one 4-phosphate <=> 6,7-Dimethyl-8-(D-ribityl)lumazine + 2 H2O + Orthophosphate (R04457, EC 2.5.1.78). Catalysed by 6,7-dimethyl-8-ribityllumazine synthase: ribE (K0H63_05515).
7. 6,7-Dimethyl-8-(D-ribityl)lumazine => Riboflavin. 2 6,7-Dimethyl-8-(D-ribityl)lumazine <=> Riboflavin + 5-Amino-6-(1-D-ribitylamino)uracil (R00066, EC 2.5.1.9). Catalysed by riboflavin synthase: K0H63_05505, K0H63_09865.
8. Riboflavin => FMN. ATP + Riboflavin <=> ADP + FMN (R00549, EC 2.7.1.26). Catalysed by riboflavin kinase / FMN adenylyltransferase: ribF (K0H63_05015).
9. FMN => FAD. ATP + FMN <=> Diphosphate + FAD (R00161, EC 2.7.7.2). Catalysed by riboflavin kinase / FMN adenylyltransferase: ribF.

[Further reactions]
FMN => Riboflavin. FMN + H2O <=> Riboflavin + Orthophosphate (R00548, EC 3.1.3.102). Catalysed by FMN hydrolase / 5-amino-6-(5-phospho-D-ribitylamino)uracil phosphatase: K0H63_17760.
Riboflavin => Reduced riboflavin. Reduced riboflavin + NADP+ <=> Riboflavin + NADPH + H+ (R05707, EC 1.5.1.41). Catalysed by NAD(P)H-flavin reductase: fre (K0H63_02275).
FMN => Reduced FMN. Reduced FMN + NAD+ <=> FMN + NADH + H+ (R05705, EC 1.5.1.39, 1.5.1.41). Catalysed by NAD(P)H-flavin reductase: fre; FMN reductase [NAD(P)H]: K0H63_09580.
Dimethylallyl phosphate + Reduced FMN => Prenylated FMNH2. Dimethylallyl phosphate + Reduced FMN <=> Prenylated FMNH2 + Orthophosphate (R11225, EC 2.5.1.129). Catalysed by flavin prenyltransferase: K0H63_04240.
FMN => Reduced FMN. Reduced FMN + NADP+ <=> FMN + NADPH + H+ (R05706, EC 1.5.1.39). Catalysed by FMN reductase [NAD(P)H]: K0H63_09580.
Riboflavin => Reduced riboflavin. Reduced riboflavin + NAD+ <=> Riboflavin + NADH + H+ (R09750, EC 1.5.1.41). Catalysed by NAD(P)H-flavin reductase: fre.
Dimethylallyl diphosphate => Dimethylallyl phosphate. Dimethylallyl diphosphate + H2O <=> Dimethylallyl phosphate + Orthophosphate (R12896, EC 3.6.1.-). Catalysed by ADP-ribose diphosphatase: nudF (K0H63_16715); phosphatase NudJ: K0H63_11535.

[Compounds on the reference map, across all species]
FAD; GTP; FMN; D-Ribulose 5-phosphate; Dimethylallyl diphosphate; Riboflavin; Ribitol; Reduced riboflavin; 5-Amino-6-(5'-phosphoribosylamino)uracil; 2,5-Diamino-6-(5-phospho-D-ribosylamino)pyrimidin-4(3H)-one; FADH2; Prenol; Lumichrome; Reduced FMN; Dimethylbenzimidazole; 6,7-Dimethyl-8-(D-ribityl)lumazine; 5-Amino-6-(5'-phospho-D-ribitylamino)uracil; 5-Amino-6-(1-D-ribitylamino)uracil; 7-Hydroxy-6-methyl-8-ribityllumazine; L-3,4-Dihydroxybutan-2-one 4-phosphate; 2-Amino-5-formylamino-6-(5-phospho-D-ribosylamino)pyrimidin-4(3H)-one; 2,5-Diamino-6-(5-phospho-D-ribitylamino)pyrimidin-4(3H)-one; Dimethylallyl phosphate; Prenylated FMNH2

This pathway is Riboflavin metabolism - Shewanella zhangzhouensis.
KEGG pathway szh00740
Class: Metabolism > Metabolism of cofactors and vitamins

[Modules complete in this genome]
Riboflavin biosynthesis, plants and bacteria, GTP => riboflavin/FMN/FAD (M00125)

[Related pathways]
Pentose phosphate pathway; Pentose and glucuronate interconversions; Purine metabolism; Porphyrin metabolism; Terpenoid backbone biosynthesis
